Pathway: Citrate cycle (TCA cycle) - Triplophysa rosa
KEGG pathway tros00020
Organism: Triplophysa rosa (Eukaryotes > Animals > Fishes > Cypriniformes)
The steps and any description are KEGG's general ones. This genome's genes are matched to them by orthology.
Class: Metabolism > Carbohydrate metabolism

The citrate cycle (TCA cycle, Krebs cycle) is an important aerobic pathway for the final steps of the oxidation of carbohydrates and fatty acids. The cycle starts with acetyl-CoA, the activated form of acetate, derived from glycolysis and pyruvate oxidation for carbohydrates and from beta oxidation of fatty acids. The two-carbon acetyl group in acetyl-CoA is transferred to the four-carbon compound of oxaloacetate to form the six-carbon compound of citrate. In a series of reactions two carbons in citrate are oxidized to CO2 and the reaction pathway supplies NADH for use in the oxidative phosphorylation and other metabolic processes. The pathway also supplies important precursor metabolites including 2-oxoglutarate. At the end of the cycle the remaining four-carbon part is transformed back to oxaloacetate. According to the genome sequence data, many organisms seem to lack genes for the full cycle, but contain genes for specific segments.

Citrate cycle (TCA cycle, Krebs cycle) (module M00009, complete in this genome)
1) Acetyl-CoA + Oxaloacetate <=> Citrate. Citrate + CoA <=> Acetyl-CoA + H2O + Oxaloacetate (R00351, EC 2.3.3.1). Catalysed by citrate synthase: cs (130544906).
2) Citrate <=> Isocitrate. Citrate <=> cis-Aconitate + H2O (R01325, EC 4.2.1.3). Catalysed by aconitate hydratase: aco1 (130552391), aco2 (130569027). Then: Isocitrate <=> cis-Aconitate + H2O (R01900, EC 4.2.1.3). Catalysed by aconitate hydratase: aco1, aco2. Alternatively: Citrate <=> Isocitrate (R01324, EC 4.2.1.3). Catalysed by aconitate hydratase: aco1, aco2.
3) Isocitrate => 2-Oxoglutarate. Isocitrate + NADP+ <=> Oxalosuccinate + NADPH + H+ (R01899, EC 1.1.1.42). Catalysed by isocitrate dehydrogenase: idh1 (130555516), idh2 (130563111). Then: Oxalosuccinate <=> 2-Oxoglutarate + CO2 (R00268, EC 1.1.1.42). Catalysed by isocitrate dehydrogenase: idh1, idh2. Alternatively: Isocitrate + NADP+ <=> 2-Oxoglutarate + CO2 + NADPH + H+ (R00267, EC 1.1.1.42). Catalysed by isocitrate dehydrogenase: idh1, idh2. Alternatively: Isocitrate + NAD+ <=> 2-Oxoglutarate + CO2 + NADH + H+ (R00709, EC 1.1.1.41). Catalysed by isocitrate dehydrogenase (NAD+): idh3g (130544943), idh3a (130551861), idh3b (130569990), 130545147.
4) 2-Oxoglutarate + Enzyme N6-(lipoyl)lysine => [Dihydrolipoyllysine-residue succinyltransferase] S-succinyldihydrolipoyllysine. 2-Oxoglutarate + Thiamin diphosphate <=> 3-Carboxy-1-hydroxypropyl-ThPP + CO2 (R00621, EC 1.2.4.2). Catalysed by 2-oxoglutarate dehydrogenase E1 component: ogdhb (130546021), ogdhl (130559377), ogdha (130567613). Then: 3-Carboxy-1-hydroxypropyl-ThPP + Enzyme N6-(lipoyl)lysine <=> [Dihydrolipoyllysine-residue succinyltransferase] S-succinyldihydrolipoyllysine + Thiamin diphosphate (R03316, EC 1.2.4.2). Catalysed by 2-oxoglutarate dehydrogenase E1 component: ogdhb, ogdhl, ogdha. Alternatively: 2-Oxoglutarate + Enzyme N6-(lipoyl)lysine <=> [Dihydrolipoyllysine-residue succinyltransferase] S-succinyldihydrolipoyllysine + CO2 (R01700, EC 1.2.4.2). Catalysed by 2-oxoglutarate dehydrogenase E1 component: ogdhb, ogdhl, ogdha.
5) [Dihydrolipoyllysine-residue succinyltransferase] S-succinyldihydrolipoyllysine <=> Succinyl-CoA + Enzyme N6-(dihydrolipoyl)lysine. Succinyl-CoA + Enzyme N6-(dihydrolipoyl)lysine <=> CoA + [Dihydrolipoyllysine-residue succinyltransferase] S-succinyldihydrolipoyllysine (R02570, EC 2.3.1.61). Catalysed by 2-oxoglutarate dehydrogenase E2 component (dihydrolipoamide succinyltransferase): dlst (130560081).
6) Enzyme N6-(dihydrolipoyl)lysine <=> Enzyme N6-(lipoyl)lysine. Enzyme N6-(dihydrolipoyl)lysine + NAD+ <=> Enzyme N6-(lipoyl)lysine + NADH + H+ (R07618, EC 1.8.1.4). Catalysed by dihydrolipoyl dehydrogenase: dldh (130551749).
7) Succinyl-CoA <=> Succinate. GTP + Succinate + CoA <=> GDP + Orthophosphate + Succinyl-CoA (R00432, EC 6.2.1.4). Catalysed by succinyl-CoA synthetase alpha subunit: suclg1 (130552682); succinyl-CoA synthetase beta subunit: suclg2 (130571103), sucla2 (130557165). Alternatively: ITP + Succinate + CoA <=> IDP + Orthophosphate + Succinyl-CoA (R00727, EC 6.2.1.4). Catalysed by succinyl-CoA synthetase alpha subunit: suclg1; succinyl-CoA synthetase beta subunit: suclg2, sucla2.
8) Succinate <=> Fumarate. Quinone + Succinate <=> Hydroquinone + Fumarate (R02164, EC 1.3.5.1). Catalysed by succinate dehydrogenase (ubiquinone) flavoprotein subunit: sdha (130567461); succinate dehydrogenase (ubiquinone) iron-sulfur subunit: sdhb (130548789); succinate dehydrogenase (ubiquinone) cytochrome b560 subunit: sdhc (130555069); succinate dehydrogenase (ubiquinone) membrane anchor subunit: sdhdb (130565282).
9) Fumarate <=> (S)-Malate. (S)-Malate <=> Fumarate + H2O (R01082, EC 4.2.1.2). Catalysed by fumarate hydratase, class II: fh (130566251).
10) (S)-Malate <=> Oxaloacetate. (S)-Malate + NAD+ <=> Oxaloacetate + NADH + H+ (R00342, EC 1.1.1.37). Catalysed by malate dehydrogenase: mdh1aa (130553452), mdh1ab (130560574); malate dehydrogenase: mdh2 (130546071).

Pyruvate oxidation, pyruvate => acetyl-CoA (module M00307, complete in this genome)
1) Pyruvate + Thiamin diphosphate => 2-(alpha-Hydroxyethyl)thiamine diphosphate. Pyruvate + Thiamin diphosphate <=> 2-(alpha-Hydroxyethyl)thiamine diphosphate + CO2 (R00014, EC 1.2.4.1). Catalysed by pyruvate dehydrogenase E1 component subunit alpha: pdha1a (130547986); pyruvate dehydrogenase E1 component subunit beta: pdhb (130548790).
2) 2-(alpha-Hydroxyethyl)thiamine diphosphate + Enzyme N6-(lipoyl)lysine <=> [Dihydrolipoyllysine-residue acetyltransferase] S-acetyldihydrolipoyllysine + Thiamin diphosphate (R03270, EC 1.2.4.1). Catalysed by pyruvate dehydrogenase E1 component subunit alpha: pdha1a; pyruvate dehydrogenase E1 component subunit beta: pdhb.
3) [Dihydrolipoyllysine-residue acetyltransferase] S-acetyldihydrolipoyllysine <=> Acetyl-CoA + Enzyme N6-(dihydrolipoyl)lysine. Acetyl-CoA + Enzyme N6-(dihydrolipoyl)lysine <=> CoA + [Dihydrolipoyllysine-residue acetyltransferase] S-acetyldihydrolipoyllysine (R02569, EC 2.3.1.12). Catalysed by pyruvate dehydrogenase E2 component (dihydrolipoyllysine-residue acetyltransferase): dlat (130570043).
  Alternative to steps 1-3: Pyruvate => Acetyl-CoA. Pyruvate + CoA + NAD+ <=> Acetyl-CoA + CO2 + NADH + H+ (R00209, EC 1.2.1.104). Catalysed by pyruvate dehydrogenase E1 component subunit alpha: pdha1a; pyruvate dehydrogenase E1 component subunit beta: pdhb; dihydrolipoyl dehydrogenase: dldh; pyruvate dehydrogenase E2 component (dihydrolipoyllysine-residue acetyltransferase): dlat.
4) Enzyme N6-(dihydrolipoyl)lysine <=> Enzyme N6-(lipoyl)lysine. Reaction R07618 (dldh), as in step 6 of module M00009.

Further reactions
  Acetyl-CoA + Oxaloacetate <=> Citrate. ATP + Citrate + CoA <=> ADP + Orthophosphate + Acetyl-CoA + Oxaloacetate (R00352, EC 2.3.3.8). Catalysed by ATP citrate (pro-S)-lyase: aclya (130562108).
  Oxaloacetate => Phosphoenolpyruvate. GTP + Oxaloacetate <=> GDP + Phosphoenolpyruvate + CO2 (R00431, EC 4.1.1.32). Catalysed by phosphoenolpyruvate carboxykinase (GTP): pck2 (130547219), pck1 (130556883).
  Oxaloacetate => Phosphoenolpyruvate. ITP + Oxaloacetate <=> IDP + Phosphoenolpyruvate + CO2 (R00726, EC 4.1.1.32). Catalysed by phosphoenolpyruvate carboxykinase (GTP): pck2, pck1.
  Pyruvate => Oxaloacetate. ATP + Pyruvate + HCO3- <=> ADP + Orthophosphate + Oxaloacetate (R00344, EC 6.4.1.1). Catalysed by pyruvate carboxylase: pcxa (130569918), 130549411.

Compounds on the reference map, across all species
Pyruvate; Acetyl-CoA; 2-Oxoglutarate; Oxaloacetate; Succinate; Thiamin diphosphate; Phosphoenolpyruvate; Succinyl-CoA; Fumarate; (S)-Malate; Citrate; Isocitrate; cis-Aconitate; 2-(alpha-Hydroxyethyl)thiamine diphosphate; Oxalosuccinate; 3-Carboxy-1-hydroxypropyl-ThPP; Enzyme N6-(lipoyl)lysine; Enzyme N6-(dihydrolipoyl)lysine; [Dihydrolipoyllysine-residue succinyltransferase] S-succinyldihydrolipoyllysine; [Dihydrolipoyllysine-residue acetyltransferase] S-acetyldihydrolipoyllysine

Modules complete in this genome
  Citrate cycle, first carbon oxidation, oxaloacetate => 2-oxoglutarate (M00010)
  Citrate cycle, second carbon oxidation, 2-oxoglutarate => oxaloacetate (M00011)
  Gluconeogenesis, oxaloacetate => fructose-6P (M00003)
  Citrate cycle (TCA cycle, Krebs cycle) (M00009)
  Pyruvate oxidation, pyruvate => acetyl-CoA (M00307)

Related pathways
  Glycolysis / Gluconeogenesis; Ascorbate and aldarate metabolism; Fatty acid biosynthesis; Fatty acid elongation; Fatty acid degradation; Oxidative phosphorylation; Arginine biosynthesis; Alanine, aspartate and glutamate metabolism; Valine, leucine and isoleucine degradation; Tyrosine metabolism; D-Amino acid metabolism; Glyoxylate and dicarboxylate metabolism
